Primary immunodeficiency - Nannospalax galili (Upper Galilee mountains blind mole rat)
KEGG pathway ngi05340
Organism: Nannospalax galili (Upper Galilee mountains blind mole rat) (Eukaryotes > Animals > Mammals > Rodents)
Genes are placed on KEGG's reference pathway by orthology. The organism may not use every step.
Class: Human Diseases > Immune disease

Genes:
  Ada (103748387): adenosine deaminase [K01488; EC 3.5.4.4]
  Cd40 (103751235): CD40 molecule [K03160]
  Cd40lg (103740147): CD40 ligand [K03161]
  Ung (103746694): uracil DNA glycosylase [K03648; EC 3.2.2.27]
  Il2rg (103751955): interleukin 2 receptor subunit gamma [K05070]
  Il7r (103741311): interleukin 7 receptor [K05072]
  Tnfrsf13b (103724819): TNF receptor superfamily member 13B [K05150]
  Tnfrsf13c (103743462): TNF receptor superfamily member 13C [K05151]
  Tap1 (103748644): transporter 1, ATP binding cassette subfamily B member [K05653; EC 7.4.2.14]
  Tap2 (103748319): transporter 2, ATP binding cassette subfamily B member [K05654; EC 7.4.2.14]
  Lck (103745927): LCK proto-oncogene, Src family tyrosine kinase [K05856; EC 2.7.10.2]
  Cd3d (103748303): CD3d molecule [K06450]
  Cd3e (103728619): CD3e molecule [K06451]
  Cd4 (103727506): CD4 molecule [K06454]
  Cd8a (103737047): CD8a molecule [K06458]
  Cd8b (103737046): CD8b molecule [K06459]
  Cd19 (103726409): B-lymphocyte antigen CD19 [K06465]
  Ptprc (103731886): protein tyrosine phosphatase, receptor type C [K06478; EC 3.1.3.48]
  Cd79a (103744612): CD79A antigen [K06506]
  Igll5 (103741438): immunoglobulin lambda-like polypeptide 1 [K06554]
  Icos (103744475): inducible T-cell costimulator [K06713]
  103726091: putative V-set and immunoglobulin domain-containing-like protein IGHV4OR15-8 [K06856]
  103751925: putative V-set and immunoglobulin domain-containing-like protein IGHV4OR15-8 [K06856]
  Ikbkg (103731232): inhibitor of nuclear factor kappa B kinase subunit gamma [K07210]
  Zap70 (103738088): tyrosine-protein kinase ZAP-70 [K07360; EC 2.7.10.2]
  Btk (103746197): Bruton tyrosine kinase [K07370; EC 2.7.10.2]
  Blnk (103733215): B-cell linker protein [K07371]
  Ciita (103731581): class II major histocompatibility complex transactivator [K08060; EC 2.7.11.1]
  Rfx5 (103730067): regulatory factor X5 [K08061]
  Rfxank (103726843): regulatory factor X-associated ankyrin-containing protein [K08062]
  Rfxap (103752221): regulatory factor X-associated protein [K08063]
  Aire (103729351): autoimmune regulator [K10603]
  Rag1 (103749514): recombination activating 1 [K10628; EC 2.3.2.27]
  Dclre1c (103735191): DNA cross-link repair 1C protein [K10887; EC 3.1.-.-]
  Rag2 (103749516): recombination activating 2 [K10988]
  Aicda (103727567): activation induced cytidine deaminase [K10989; EC 3.5.4.38]
  Jak3 (103726892): Janus kinase 3 [K11218; EC 2.7.10.2]
  Orai1 (103739067): ORAI calcium release-activated calcium modulator 1 [K16056]
